Phytohormone action > abscisic acid
Magnolia biondii, MapMan bin assignment (PLAZA 5.0)

Identifier: 11.1
Parent bin: Phytohormone action
Child terms with annotated genes: Phytohormone action > abscisic acid > biosynthesis (12); Phytohormone action > abscisic acid > perception and signalling (15); Phytohormone action > abscisic acid > conjugation and degradation (3); Phytohormone action > abscisic acid > transport (4)

Phytohormone action > abscisic acid > biosynthesis (12):
MBI01_g33890_MAGBIO MBI02_g15237_MAGBIO MBI03_g13473_MAGBIO MBI05_g32551_MAGBIO MBI07_g19561_MAGBIO MBI10_g16795_MAGBIO MBI11_g01737_MAGBIO MBI11_g11870_MAGBIO MBI11_g25046_MAGBIO MBI11_g25856_MAGBIO MBI13_g05158_MAGBIO MBI18_g24471_MAGBIO

Phytohormone action > abscisic acid > perception and signalling (15):
- MBI01_g02260_MAGBIO
- MBI03_g11328_MAGBIO
- MBI04_g12218_MAGBIO
- MBI04_g22927_MAGBIO
- MBI05_g29687_MAGBIO
- MBI06_g05045_MAGBIO
- MBI06_g47796_MAGBIO
- MBI07_g09573_MAGBIO
- MBI10_g36210_MAGBIO
- MBI10_g36214_MAGBIO
- MBI13_g01682_MAGBIO
- MBI15_g15667_MAGBIO
- MBI16_g25621_MAGBIO
- MBI17_g13973_MAGBIO
- MBI17_g45764_MAGBIO

Phytohormone action > abscisic acid > conjugation and degradation (3):
- MBI03_g13462_MAGBIO
- MBI04_g06273_MAGBIO
- MBI06_g02555_MAGBIO

Phytohormone action > abscisic acid > transport (4):
MBI05_g17480_MAGBIO, MBI07_g33218_MAGBIO, MBI14_g31685_MAGBIO, MBI15_g37230_MAGBIO
